One subsystem of Gut microbiome atlas model msp_0937, a genome-scale metabolic model of unclassified Sutterellaceae (metagenomic species pangenome msp_0937): 3 reactions.
The model file names no subsystems; reactions are grouped by the subsystem or pathway that their identifiers have in BiGG, VMH, KEGG or MetaCyc, so a group may be only a fragment of its pathway.

reaction | equation | compartment | EC | gene rule | PMID
3-Fumarylpyruvate acylhydrolase | H2O + 3-Fumarylpyruvate => Pyruvate + H+ + Fumarate | cytosol | 3.7.1.5 | - | -
4-Hydroxyphenylacetate:CoA ligase (AMP-forming) | ATP + CoA + H+ + 4-Hydroxyphenylacetate => PPi + AMP + 4-Hydroxyphenylacetyl-CoA | cytosol | 6.2.1.30, 6.2.1.- | - | -
3,4-Dihydroxyphenylethyleneglycol:NAD+ oxidoreductase | NADH + H+ + 3,4-Dihydroxymandelaldehyde => NAD + 3,4-Dihydroxyphenylethyleneglycol | cytosol | 1.1.1.1 | - | -

Subsystem: Tyrosine metabolism